Organism: Legionella massiliensis. Proteins placed by automatic annotation (unreviewed entries).

Sub-pathway: UDP-alpha-D-glucuronate from UDP-alpha-D-glucose
Step 1 of 1: UDP-glucose 6-dehydrogenase (EC 1.1.1.22). Genes: ywqF (BN59_02954, A0A078L049)
  UDP-alpha-D-glucose + 2 NAD(+) + H2O = UDP-alpha-D-glucuronate + 2 NADH + 3 H(+) [RHEA:23596]

Pathway: UDP-alpha-D-glucuronate biosynthesis (nucleotide-sugar biosynthesis) in Legionella massiliensis.
